L-histidine degradation into L-glutamate in Atrichornis clamosus

Class: Amino-acid degradation. Proteins placed by automatic annotation (unreviewed entries).

Sub-pathway: N-formimidoyl-L-glutamate from L-histidine
Step 3 of 3: imidazolonepropionase (EC 3.5.2.7). Genes: Amdhd1 (ATRCLA_R14185, A0A852NJ95)
  4-imidazolone-5-propanoate + H2O = N-formimidoyl-L-glutamate [RHEA:23660]

Not placed at a step:
Other members. Genes: Ftcd (ATRCLA_R10686, A0A852P3G6)
